A KEGG organism pathway
Organism: Micromonospora aurantiaca (Prokaryotes > Bacteria > Actinomycetota > Micromonospora)
Projected from a reference pathway through KEGG orthologs, so not all of it need apply to this organism.

Reaction sequence 1 (genes listed for only part of it):
1) D-Glucose 1-phosphate => UDP-glucose. UTP + D-Glucose 1-phosphate <=> Diphosphate + UDP-glucose (R00289, EC 2.7.7.9). Catalysed by UTP--glucose-1-phosphate uridylyltransferase: Micau_0710, Micau_1839.
2) UDP-glucose => Amylose. UDP-glucose + Amylose <=> UDP + Amylose (R00292, EC 2.4.1.11). Catalysed by glycogen synthase: Micau_4189, Micau_2848, Micau_2088.
3) From the substrate of step 1: D-Glucose 1-phosphate => ADP-glucose. ATP + D-Glucose 1-phosphate <=> Diphosphate + ADP-glucose (R00948, EC 2.7.7.27). Catalysed by glucose-1-phosphate adenylyltransferase: Micau_2110.
4) ADP-glucose => Amylose. Reaction R02421. No gene is listed for this step.
5) Amylose <=> Starch (R02110, EC 2.4.1.18). Catalysed by 1,4-alpha-glucan branching enzyme: Micau_2106.

Reaction sequence 2 (genes listed for only part of it):
1) D-Glucose 1-phosphate => ADP-glucose. Reaction R00948 (Micau_2110), as in step 3 of reaction sequence 1.
2) ADP-glucose => Amylose. Reaction R02421. No gene is listed for this step.
3) Amylose => Starch. Reaction R02110 (Micau_2106), as in step 5 of reaction sequence 1.
4) Starch => Maltodextrin. Starch + n H2O <=> (n+1) Maltodextrin (R11261, EC 3.2.1.68). Catalysed by isoamylase: Micau_2849.
5) Maltodextrin <=> 1-alpha-D-[(1->4)-alpha-D-Glucosyl](n-1)-alpha-D-glucopyranoside (R01824, EC 5.4.99.15). Catalysed by (1->4)-alpha-D-glucan 1-alpha-D-glucosylmutase: Micau_2850.
6) 1-alpha-D-[(1->4)-alpha-D-Glucosyl](n-1)-alpha-D-glucopyranoside => alpha,alpha-Trehalose. 1-alpha-D-[(1->4)-alpha-D-Glucosyl](n-1)-alpha-D-glucopyranoside + H2O <=> alpha,alpha-Trehalose + Maltodextrin (R11256, EC 3.2.1.141). Catalysed by maltooligosyltrehalose trehalohydrolase: Micau_2851.

Further reactions:
- D-Glucose 1-phosphate <=> D-Glucose 6-phosphate (R08639, EC 5.4.2.2). Catalysed by phosphoglucomutase: Micau_2111.
- D-Glucose => D-Glucose 6-phosphate. ATP + D-Glucose <=> ADP + D-Glucose 6-phosphate (R00299, EC 2.7.1.2). Catalysed by glucokinase: Micau_4198, Micau_4545, Micau_5779, Micau_2677, Micau_1340.
- alpha,alpha-Trehalose => D-Glucose + beta-D-Glucose 1-phosphate. alpha,alpha-Trehalose + Orthophosphate <=> D-Glucose + beta-D-Glucose 1-phosphate (R02727, EC 2.4.1.64). Catalysed by alpha,alpha-trehalose phosphorylase: Micau_0543, Micau_0264.
- D-Glucose 6-phosphate <=> D-Fructose 6-phosphate (R00771, EC 5.3.1.9). Catalysed by glucose-6-phosphate isomerase: Micau_3594, Micau_4329; glucose/mannose-6-phosphate isomerase: Micau_0994.
- UDP-glucose + D-Glucose 6-phosphate => alpha,alpha'-Trehalose 6-phosphate. UDP-glucose + alpha-D-Glucose 6-phosphate <=> UDP + alpha,alpha'-Trehalose 6-phosphate (R02737, EC 2.4.1.15). Catalysed by trehalose 6-phosphate synthase: Micau_4541, Micau_4956.
- alpha,alpha'-Trehalose 6-phosphate => alpha,alpha-Trehalose. alpha,alpha'-Trehalose 6-phosphate + H2O <=> alpha,alpha-Trehalose + Orthophosphate (R02778, EC 3.1.3.12). Catalysed by trehalose 6-phosphate phosphatase: Micau_0858.
- D-Glucose 1-phosphate + ADP-glucose => alpha-Maltose 1-phosphate. ADP-glucose + D-Glucose 1-phosphate <=> ADP + alpha-Maltose 1-phosphate (R11530, EC 2.4.1.342). Catalysed by alpha-maltose-1-phosphate synthase: Micau_2109.
- alpha-Maltose 1-phosphate => Amylose. alpha-Maltose 1-phosphate + Amylose(n) <=> Orthophosphate + Amylose(n+2) (R09994, EC 2.4.99.16). Catalysed by starch synthase (maltosyl-transferring): Micau_2107.
- Cellulose => Cellobiose. Cellulose + H2O <=> Cellulose + Cellobiose (R02886, EC 3.2.1.91). Catalysed by cellulose 1,4-beta-cellobiosidase: Micau_5066.
- Cellobiose => D-Glucose. Cellobiose + H2O <=> 2 D-Glucose (R00306, EC 3.2.1.21). Catalysed by beta-glucosidase: Micau_3144; beta-glucosidase: Micau_4168, Micau_3096, Micau_4705, Micau_1665, Micau_5688.
- Cellulose => Cellodextrin. Cellulose + H2O <=> Cellulose + Cellodextrin (R11307, EC 3.2.1.4). Catalysed by endoglucanase: Micau_2979, Micau_0620, Micau_1546, Micau_2188, Micau_0727, Micau_1672.
- Cellodextrin => Cellobiose + D-Glucose. Cellodextrin + (n-2) H2O <=> (n-2) D-Glucose + Cellobiose (R02887, EC 3.2.1.21). Catalysed by beta-glucosidase: Micau_3144; beta-glucosidase: Micau_4168, Micau_3096, Micau_4705, Micau_1665, Micau_5688.
- Cellodextrin <=> Cellobiose (R11308, EC 3.2.1.4, 3.2.1.91). Catalysed by endoglucanase: Micau_2979, Micau_0620, Micau_1546, Micau_2188, Micau_0727, Micau_1672; cellulose 1,4-beta-cellobiosidase: Micau_5066.
- Starch <=> Dextrin + Maltose (R02112, EC 3.2.1.1). Catalysed by alpha-amylase: Micau_3699, Micau_4741; maltose alpha-D-glucosyltransferase / alpha-amylase: Micau_5182.
- Maltose => D-Glucose. Maltose + H2O <=> 2 D-Glucose (R00028, EC 3.2.1.20). Catalysed by alpha-glucosidase: Micau_0767, Micau_0772, Micau_2993, Micau_5045.
- Maltose <=> alpha,alpha-Trehalose (R01557, EC 5.4.99.16). Catalysed by maltose alpha-D-glucosyltransferase / alpha-amylase: Micau_5182.
- Maltodextrin => Maltose. Maltodextrin + H2O <=> Maltose (R11262, EC 3.2.1.1). Catalysed by alpha-amylase: Micau_3699, Micau_4741; maltose alpha-D-glucosyltransferase / alpha-amylase: Micau_5182.
- Sucrose => D-Glucose + D-Fructose. Sucrose + H2O <=> D-Fructose + D-Glucose (R00801, EC 3.2.1.20). Catalysed by alpha-glucosidase: Micau_0767, Micau_0772, Micau_2993, Micau_5045.
- beta-D-Glucoside => D-Glucose. beta-D-Glucoside + H2O <=> D-Glucose + ROH (R03527, EC 3.2.1.21). Catalysed by beta-glucosidase: Micau_3144; beta-glucosidase: Micau_4168, Micau_3096, Micau_4705, Micau_1665, Micau_5688.

Compounds on the reference map, across all species:
UDP-glucose; D-Glucose; D-Fructose 6-phosphate; Sucrose; D-Glucose 6-phosphate; D-Fructose; D-Glucose 1-phosphate; Cellobiose; Maltose; Isomaltose; Starch; Dextran; GDP-glucose; ADP-glucose; CDP-glucose; beta-D-Glucose 1-phosphate; alpha,alpha'-Trehalose 6-phosphate; Amylose; Dextrin; Cellulose; beta-D-Glucoside; 1,3-beta-D-Glucan; Cyclomaltodextrin; alpha,alpha-Trehalose; alpha-D-Glucose 1,6-bisphosphate; Levanbiose; Cellodextrin; Maltodextrin; Sucrose 6'-phosphate; Maltose 6'-phosphate; (2,1-beta-D-Fructosyl)n; 6-Phospho-beta-D-glucosyl-(1,4)-D-glucose; 3-Ketosucrose; Levan; 1-alpha-D-[(1->4)-alpha-D-Glucosyl](n-1)-alpha-D-glucopyranoside; Sucrose 6-phosphate; alpha-Maltose 1-phosphate

Name of this pathway: Starch and sucrose metabolism - Micromonospora aurantiaca
KEGG pathway mau00500
Class: Metabolism > Carbohydrate metabolism

Modules complete in this genome:
- Glycogen biosynthesis, glucose-1P => glycogen/starch (M00854)

Related pathways:
- Glycolysis / Gluconeogenesis; Amino sugar and nucleotide sugar metabolism
